# Vancomycin resistance - Burkholderia anthina
KEGG pathway bann01502
Organism: Burkholderia anthina (Prokaryotes > Bacteria > Betaproteobacteria > Burkholderia)
Genes are placed on KEGG's reference pathway by orthology. The organism may not use every step.
Only part of this genome's gene assignments is listed here.
Class: Human Diseases > Drug resistance: antimicrobial

Vancomycin (VCM) is a glycopeptide antibiotic agent that inhibits the synthesis of peptidolgycan in the production of bacterial cell walls. It is active in most Gram-positive bacteria and acts by binding to the D-Ala-D-Ala C-terminus of pentapeptide, thus blocking the addition of subunits to the peptidoglycan backbone. The resistance to VCM was first described among enterococci in the late 1980s in Europe. Subsequently, vancomycin-resistant enteococci (VRE) have been observed in many countries. The genes encoding resistance are carried on plasmids that can tranfer themselves from cell to cell and on tranponsons that can jump from plamids to the chromosome. Up to now, at least six resistance operon types are characterized, namely VanA, VanB, VanC, VanD, VanE and VanG. The VanA and VanB operons are detected on plasmids or in the chromosome, whereas the rest are found in the chromosome. In addition, Streptomyces, which is non-pathogenic, non-glycopeptide-producing actinomycete, also shows high-level resistance to VCM. In Streptomyces, novel genes (vanK and vanJ) are characterized with no counterparts found in the resistance clusters of pathogenic bacteria. The expression of vancomycin resistance pathway is induced by the VanS-VanR two component system, and D-Ala-D-Lac or D-Ala-D-Ser dipsipeptides are formed in place of D-Ala-D-Ala dipeptide. Thus, VCM cannot bind to pentadepsipeptide[D-Lac] or pentadepsipeptide[D-Ser]. The D-Ala-D-Lac variation shows high levels of resistance to VCM, especially in VanA type, wheras the D-Ala-D-Ser variation shows low levels of resistance. The modified pepidoglycan can interact with cross-linking enzymes (PBPs), thus cell wall is successfully formed.

## Genes
* JFN94_02510: phospho-N-acetylmuramoyl-pentapeptide-transferase [K01000; EC 2.7.8.13]
* alr (JFN94_10270): alanine racemase [K01775; EC 5.1.1.1]
* alr (JFN94_23235): alanine racemase [K01775; EC 5.1.1.1]
* JFN94_02535: D-alanine--D-alanine ligase [K01921; EC 6.3.2.4]
* murF (JFN94_02505): UDP-N-acetylmuramoyl-tripeptide--D-alanyl-D-alanine ligase [K01929; EC 6.3.2.10]
* murG (JFN94_02525): UDP-N-acetylglucosamine--N-acetylmuramyl-(pentapeptide) pyrophosphoryl-undecaprenol N-acetylglucosamine transferase [K02563; EC 2.4.1.227]
* ddpX (JFN94_27000): zinc D-Ala-D-Ala dipeptidase [K08641; EC 3.4.13.22]
